# Bacterial secretion system - Erwinia billingiae
KEGG pathway ebi03070
Organism: Erwinia billingiae (Prokaryotes > Bacteria > Enterobacteria > Erwinia)
Derived from the reference map by orthology, which does not show that the pathway is active here.
Class: Environmental Information Processing > Membrane transport

Genes
tolC (EbC_38590): Outer membrane efflux protein [K12340]
secD (EbC_09790): Protein-export membrane protein [K03072]
secA (EbC_09800): similar to protein translocase subunit SecA [K03074]
prlG (EbC_02530): Preprotein translocase SecE subunit [K03073]
secG (EbC_40050): Protein-export membrane protein SecG (Preprotein translocase band 1 subunit) [K03075]
secY (EbC_41100): Preprotein translocase SecY subunit [K03076]
EbC_09780: membrane subunit of preprotein translocase [K03210]
oxaA (EbC_45690): Inner membrane protein [K03217]
secA (EbC_07290): Protein translocase subunit SecA [K03070; EC 7.4.2.8]
EbC_07280: Secretion monitor family protein [K13301]
ftsY (EbC_42520): Cell division protein [K03110]
secB (EbC_00860): Protein-export protein SecB [K03071]
ffh (EbC_34730): Signal recognition particle protein (Fifty-four homolog) [K03106; EC 3.6.5.4]
tatA (EbC_02360): Sec-independent protein translocase protein TatA [K03116]
tatB (EbC_02370): Probable sec-independent protein translocase protein TatB [K03117]
tatC (EbC_02380): Sec-independent protein translocase protein TatC [K03118]
tatE (EbC_12410): Sec-independent protein translocase protein [K03425]
EbC_39330: Putative Type VI secretion system, Rhs element Vgr protein [K11904]
EbC_04120: Rhs element Vgr family protein [K11904]
EbC_05970: Rhs element Vgr family protein [K11904]
EbC_04100: conserved uncharacterized protein [K11903]
EbC_05850: conserved uncharacterized protein [K11903]
EbC_05520: Virulence factor for secretion apparatus [K11903]
EbC_15780: Type VI family secretion system effector, Hcp1, virulence factor for secretion apparatus [K11903]
EbC_27020: Putative Type VI secretion system effector [K11903]
EbC_21130: Type VI secretion system effector, Hcp1 family [K11903]
EbC_44930: conserved uncharacterized protein [K11903]
EbC_04210: Type VI secretion system family protein, lipoprotein VCA0113 [K11906]
EbC_05770: lipoprotein [K11906]
EbC_04170: conserved uncharacterized protein [K11891]
EbC_05800: Type VI secretion system, IcmF [K11891]
EbC_18400: Type VI secretion system family protein, IcmF [K11891]
EbC_39390: Putative Type VI secretion system, ImcF domain-containing protein [K11891]
EbC_04080: conserved uncharacterized protein [K11892]
EbC_05790: OmpA family protein [K11892]
EbC_18410: Type IV / VI secretion system family protein, DotU [K11892]
clpA (EbC_04110): Clp ATPase [K11907]
EbC_05950: Type VI secretion system ATPase, ClpV1 family protein [K11907]
